DNA replication - Gallibacterium anatis
KEGG pathway gan03030
Organism: Gallibacterium anatis (Prokaryotes > Bacteria > other Gammaproteobacteria > Gallibacterium)
Derived from the reference map by orthology, which does not show that the pathway is active here.
Class: Genetic Information Processing > Replication and repair

[Genes]
UMN179_00110: DNA polymerase III subunit epsilon [K02342; EC 2.7.7.7]
UMN179_01438: DNA polymerase III subunit alpha [K02337; EC 2.7.7.7]
UMN179_02012: DNA polymerase III subunits gamma and tau [K02343; EC 2.7.7.7]
UMN179_00501: DNA polymerase III subunit delta' [K02341; EC 2.7.7.7]
UMN179_01481: DNA polymerase III subunit delta [K02340; EC 2.7.7.7]
UMN179_02193: DNA polymerase III subunit psi [K02344; EC 2.7.7.7]
UMN179_02015: DNA polymerase III subunit chi [K02339; EC 2.7.7.7]
UMN179_00843: DNA polymerase III subunit beta [K02338; EC 2.7.7.7]
UMN179_00381: replicative DNA helicase [K02314; EC 5.6.2.3]
UMN179_00697: replicative DNA helicase [K02314; EC 5.6.2.3]
UMN179_00902: DNA primase [K02316; EC 2.7.7.101]
UMN179_00377: single-stranded DNA-binding protein [K03111]
UMN179_01039: single-stranded DNA-binding protein [K03111]
UMN179_00109: ribonuclease H [K03469; EC 3.1.26.4]
UMN179_01881: ribonuclease HII [K03470; EC 3.1.26.4]
UMN179_00831: DNA polymerase I [K02335; EC 2.7.7.7]
UMN179_02173: NAD-dependent DNA ligase LigA [K01972; EC 6.5.1.2]
